Organism: Flavobacterium bomense. Proteins placed by automatic annotation (unreviewed entries).

Sub-pathway: (S)-3-hydroxy-3-methylglutaryl-CoA from (R)-mevalonate
Step 1 of 1: hydroxymethylglutaryl-CoA reductase (EC 1.1.1.88). Genes: EKL98_09130 (A0A3S0Q8D8)
  (R)-mevalonate + 2 NAD(+) + CoA = (3S)-3-hydroxy-3-methylglutaryl-CoA + 2 NADH + 2 H(+) [RHEA:14833]

Pathway: (R)-mevalonate degradation (metabolic intermediate metabolism) in Flavobacterium bomense.
